Pathway: Phosphonate and phosphinate metabolism - Spirosoma sp. KCTC 42546
KEGG pathway spik00440
Organism: Spirosoma sp. KCTC 42546 (Prokaryotes > Bacteria > Bacteroidota > Spirosoma)
Genes are placed on KEGG's reference pathway by orthology. The organism may not use every step.
Only part of this genome's gene assignments is listed here.
Class: Metabolism > Metabolism of other amino acids

Natural products containing carbon-phosphorous bonds, so-called C-P compounds, are derivatives of phosphonate and phosphinate with substitution of alkyl group for hydrogen of phosphorus-hydrogen bonds. C-P compounds have been found in many organisms, but only protists and bacteria, mostly Actinobacteria, have biosynthetic capacity. A common reaction in the biosynthetic pathway is C-P bond forming reaction from phosphoenolpyruvate (PEP) to phosphonopyruvate (PnPy) catalyzed by PEP phosphomutase. 2-Aminoethylphosphonate (AEP) is the most abundant C-P compound in the natural world. AEP derivatives include phosphonoprotein, phosphonoglycan, and phosphonolipid. Other known C-P compounds are bioactive substances used in medicine (antibiotics) and agriculture (herbicide) such as fosfomycin, FR-33289, rhizocticin, and bialaphos.

Reactions:
  alpha-D-Ribose 1,2-cyclic phosphate 5-phosphate => D-Ribose 1,5-bisphosphate. alpha-D-Ribose 1,2-cyclic phosphate 5-phosphate + H2O <=> D-Ribose 1,5-bisphosphate (R10205, EC 3.1.4.55). Catalysed by phosphoribosyl 1,2-cyclic phosphate phosphodiesterase: EXU85_24230.
  (2-Amino-1-hydroxyethyl)phosphonate => Glycine. (2-Amino-1-hydroxyethyl)phosphonate + Oxygen <=> Glycine + Orthophosphate (R10722, EC 1.13.11.78). Catalysed by 2-amino-1-hydroxyethylphosphonate dioxygenase (glycine-forming): EXU85_08700.
  2-Aminoethylphosphonate => 2-Acetamidoethylphosphonate. Acetyl-CoA + 2-Aminoethylphosphonate <=> 2-Acetamidoethylphosphonate + CoA (R11479, EC 2.3.1.280). Catalysed by (aminoalkyl)phosphonate N-acetyltransferase / [protein]-L-lysine N-acetyltransferase: EXU85_07755.
